13-LOX and 13-HPL pathway

Organism: Daucus carota
Source: Plant Reactome R-DCA-1119618; GO: lipoxygenase pathway (GO:0019372)

Inferred computationally, by protein orthology, from the curated rice pathway; names of forms and residue numbers follow that pathway's proteins.

Parent pathway: Secondary metabolism

Steps (the source gives no order):

(1) Lipoxygenase
Reaction: LINA + O2 → 13-HPOD
Takes place in: cytosol
Where:
  LINA = linoleic acid
  13-HPOD = 13(S)-HPODE

(2) O2+linolenate->13-HPOT
Reaction: ALA + O2 → 13-HPOT
Takes place in: cytosol
Enzyme or catalyst: Linoleate 13S-lipoxygenase., linoleate 13S-lipoxygenase activity (EC 1.13.11.12)
Where:
  ALA = alpha-linolenic acid
  13-HPOT = (9Z,11E,13S,15Z)-13-hydroperoxyoctadeca-9,11,15-trienoic acid
  Linoleate 13S-lipoxygenase. = any of Homologues of lipoxygenase protein (LOC_OS03G08220.1), Homologues of lipoxygenase (LOC_OS02G10120.1)
  Homologues of lipoxygenase protein (LOC_OS03G08220.1) = any of LOC108223175, LOC108196505, LOC108206933
  Homologues of lipoxygenase (LOC_OS02G10120.1) = any of DCAR_001407, DCAR_024394, LOC108195869, LOC108198193
Follows, from another pathway: a phosphatidylcholine+H2O->a 1-acyl-2-lyso-glycerophosphocholine+linolenate (in Jasmonic acid biosynthesis)

Genes (7): DCAR_001407, DCAR_024394, LOC108195869, LOC108196505, LOC108198193, LOC108206933, LOC108223175